# Raynaud disease

Organism: Mus musculus
Source: Rat Genome Database disease ontology annotations
Evidence codes: ISO sequence orthology

A peripheral vascular disease that is characterized by bilateral Raynaud phenomenon, the abrupt onset of digital paleness or cyanosis in response to cold exposure or stress.

Genes annotated directly (10):
- Cat (catalase): treatment, ISO PMID:17401513
- Col4a1 (collagen, type IV, alpha 1): ISO from ClinVar PMID:25741868
- Ctss (cathepsin S): ISO PMID:32515028
- Gstm1 (glutathione S-transferase, mu 1): ISO from CTD PMID:16977343
- Gstt1 (glutathione S-transferase, theta 1): ISO from CTD PMID:16977343
- Hnrnpk (heterogeneous nuclear ribonucleoprotein K): ISO PMID:25172934
- Ifna2 (interferon alpha 2): ISO from CTD PMID:12620292
- Parn (poly(A)-specific ribonuclease (deadenylation nuclease)): ISO from ClinVar PMID:17576681
- Rnaseh2a (ribonuclease H2, large subunit): ISO from ClinVar PMID:17846997
- Zfp292 (zinc finger protein 292): ISO from ClinVar

Further genes annotated to more specific terms (3):
Fbn1, Cenpc1, Lbr

Identifier: DOID:10300
Synonyms: hereditary cold fingers; Raynaud's disease; Raynaud's syndrome; Raynaud phenomenon; Raynauds disease
Parent terms: is a peripheral vascular disease
Child terms with annotated genes: CREST syndrome (2); Reynolds Syndrome (1); Hereditary Angiopathy with Nephropathy, Aneurysms, and Muscle Cramps (1)
